Glycolysis in Pyrrhoderma noxium

Class: Carbohydrate degradation. Proteins placed by automatic annotation (unreviewed entries).

Sub-pathway: D-glyceraldehyde 3-phosphate and glycerone phosphate from D-glucose
Step 1 of 4: hexokinase (EC 2.7.1.1). Genes: PNOK_0674800 (A0A286UF60)
  a D-hexose + ATP = a D-hexose 6-phosphate + ADP + H(+) [RHEA:22740]
  D-fructose + ATP = D-fructose 6-phosphate + ADP + H(+) [RHEA:16125]
Step 2 of 4: glucose-6-phosphate isomerase (EC 5.3.1.9). Genes: pgi (PNOK_0594400, A0A286UHJ0)
  alpha-D-glucose 6-phosphate = beta-D-fructose 6-phosphate [RHEA:11816]
Step 3 of 4: 6-phosphofructokinase (EC 2.7.1.11). Genes: PNOK_0826400 (A0A286UAU4)
  beta-D-fructose 6-phosphate + ATP = beta-D-fructose 1,6-bisphosphate + ADP + H(+) [RHEA:16109]
Step 4 of 4: fructose-bisphosphate aldolase (EC 4.1.2.13). Genes: PNOK_0926400 (A0A286U7E9), PNOK_0117300 (A0A286UXC1)
  beta-D-fructose 1,6-bisphosphate = D-glyceraldehyde 3-phosphate + dihydroxyacetone phosphate [RHEA:14729]

Sub-pathway: D-glyceraldehyde 3-phosphate from glycerone phosphate
Step 1 of 1: triose-phosphate isomerase (EC 5.3.1.1). Genes: PNOK_0649200 (A0A286UEH9)
  D-glyceraldehyde 3-phosphate = dihydroxyacetone phosphate [RHEA:18585]

Sub-pathway: pyruvate from D-glyceraldehyde 3-phosphate
Step 1 of 5: glyceraldehyde-3-phosphate dehydrogenase (phosphorylating) (EC 1.2.1.12); glyceraldehyde-3-phosphate dehydrogenase (NAD(P)(+)) (phosphorylating) (EC 1.2.1.59). Genes: PNOK_0874600 (A0A286U8I6)
  D-glyceraldehyde 3-phosphate + phosphate + NAD(+) = (2R)-3-phospho-glyceroyl phosphate + NADH + H(+) [RHEA:10300]
Step 3 of 5: phosphoglycerate mutase (2,3-diphosphoglycerate-dependent) (EC 5.4.2.11); phosphoglycerate mutase (2,3-diphosphoglycerate-independent) (EC 5.4.2.12). Genes: PNOK_0484800 (A0A286UKA6)
  (2R)-2-phosphoglycerate = (2R)-3-phosphoglycerate [RHEA:15901]
Step 4 of 5: phosphopyruvate hydratase (EC 4.2.1.11). Genes: PNOK_0261900 (A0A286UT10)
  (2R)-2-phosphoglycerate = phosphoenolpyruvate + H2O [RHEA:10164]
Step 5 of 5: pyruvate kinase (EC 2.7.1.40). Genes: PNOK_0214600 (A0A286URL7)
  pyruvate + ATP = phosphoenolpyruvate + ADP + H(+) [RHEA:18157]

Not placed at a step:
Other members. Genes: PNOK_0760100 (A0A286UD55), PNOK_0374300 (A0A286UNE3)
